Pathway: Arginine biosynthesis - Actinobacillus indolicus
KEGG pathway aio00220
Organism: Actinobacillus indolicus (Prokaryotes > Bacteria > other Gammaproteobacteria > Actinobacillus)
Derived from the reference map by orthology, which does not show that the pathway is active here.
Class: Metabolism > Amino acid metabolism

## Ornithine biosynthesis, glutamate => ornithine (module M00028, complete in this genome)
Step 1: L-Glutamate => N-Acetyl-L-glutamate. Acetyl-CoA + L-Glutamate <=> CoA + N-Acetyl-L-glutamate (R00259, EC 2.3.1.1). Catalysed by amino-acid N-acetyltransferase: EXH44_00150.
Step 2: N-Acetyl-L-glutamate => N-Acetyl-L-glutamate 5-phosphate. ATP + N-Acetyl-L-glutamate <=> ADP + N-Acetyl-L-glutamate 5-phosphate (R02649, EC 2.7.2.8). Catalysed by acetylglutamate kinase: argB (EXH44_10760).
Step 3: N-Acetyl-L-glutamate 5-phosphate => N-Acetyl-L-glutamate 5-semialdehyde. N-Acetyl-L-glutamate 5-semialdehyde + Orthophosphate + NADP+ <=> N-Acetyl-L-glutamate 5-phosphate + NADPH + H+ (R03443, EC 1.2.1.38). Catalysed by N-acetyl-gamma-glutamyl-phosphate reductase: argC (EXH44_10765).
Step 4: N-Acetyl-L-glutamate 5-semialdehyde => N-Acetylornithine. N-Acetylornithine + 2-Oxoglutarate <=> N-Acetyl-L-glutamate 5-semialdehyde + L-Glutamate (R02283, EC 2.6.1.11). Catalysed by acetylornithine/N-succinyldiaminopimelate aminotransferase: EXH44_10755.
Step 5: N-Acetylornithine => L-Ornithine. N-Acetylornithine + H2O <=> Acetate + L-Ornithine (R00669, EC 3.5.1.16). Catalysed by acetylornithine deacetylase: argE (EXH44_09995).

## Arginine biosynthesis, ornithine => arginine (module M00844, complete in this genome)
Step 1: Carbamoyl phosphate + L-Ornithine => L-Citrulline. Carbamoyl phosphate + L-Ornithine <=> Orthophosphate + L-Citrulline (R01398, EC 2.1.3.3). Catalysed by ornithine carbamoyltransferase: argF (EXH44_10625).
Step 2: L-Citrulline + L-Aspartate => N-(L-Arginino)succinate. ATP + L-Citrulline + L-Aspartate <=> AMP + Diphosphate + N-(L-Arginino)succinate (R01954, EC 6.3.4.5). Catalysed by argininosuccinate synthase: argG (EXH44_01450).
Step 3: N-(L-Arginino)succinate => L-Arginine + Fumarate. N-(L-Arginino)succinate <=> Fumarate + L-Arginine (R01086, EC 4.3.2.1). Catalysed by argininosuccinate lyase: argH (EXH44_03075).

## Ornithine-ammonia cycle (module M00978, partly present)
Step 1: Ammonia => L-Glutamine. ATP + L-Glutamate + Ammonia <=> ADP + Orthophosphate + L-Glutamine (R00253, EC 6.3.1.2). Catalysed by glutamine synthetase: glnA (EXH44_02880).
Step 2: L-Glutamine => Carbamoyl phosphate. 2 ATP + L-Glutamine + HCO3- + H2O <=> 2 ADP + Orthophosphate + L-Glutamate + Carbamoyl phosphate (R00575, EC 6.3.5.5). Catalysed by carbamoyl-phosphate synthase large subunit: carB (EXH44_07350); carbamoyl-phosphate synthase small subunit: carA (EXH44_07355).
Step 3: Carbamoyl phosphate => L-Citrulline. Reaction R01398 (argF), as in step 1 of module M00844.
Step 4: L-Citrulline => N-(L-Arginino)succinate. Reaction R01954 (argG), as in step 2 of module M00844.
Step 5: N-(L-Arginino)succinate => L-Arginine. Reaction R01086 (argH), as in step 3 of module M00844.
Step 6: L-Arginine => CO2 + Ammonia. Reaction R13308. No gene is listed for this step.

## Further reactions
N-Acetyl-L-citrulline => L-Citrulline. N-Acetyl-L-citrulline + H2O <=> Acetate + L-Citrulline (R09107, EC 3.5.1.16). Catalysed by acetylornithine deacetylase: argE.
L-Glutamate <=> Ammonia. L-Glutamate + NADP+ + H2O <=> 2-Oxoglutarate + Ammonia + NADPH + H+ (R00248, EC 1.4.1.4). Catalysed by glutamate dehydrogenase (NADP+): EXH44_01345.
L-Glutamine => Ammonia. L-Glutamine + H2O <=> L-Glutamate + Ammonia (R00256, EC 6.3.5.5). Catalysed by carbamoyl-phosphate synthase large subunit: carB; carbamoyl-phosphate synthase small subunit: carA.
2-Oxoglutarate => L-Glutamate. L-Alanine + 2-Oxoglutarate <=> Pyruvate + L-Glutamate (R00258, EC 2.6.1.2). Catalysed by alanine-synthesizing transaminase: EXH44_08615.
2-Oxoglutarate => L-Glutamate. L-Aspartate + 2-Oxoglutarate <=> Oxaloacetate + L-Glutamate (R00355, EC 2.6.1.1). Catalysed by aspartate aminotransferase: EXH44_00155.

## Compounds on the reference map, across all species
CO2; Ammonia; L-Glutamate; 2-Oxoglutarate; L-Aspartate; L-Arginine; L-Glutamine; L-Ornithine; Urea; Fumarate; Carbamoyl phosphate; L-Citrulline; N-Acetylornithine; N-Acetyl-L-glutamate; Urea-1-carboxylate; N-Acetyl-L-glutamate 5-semialdehyde; N-(L-Arginino)succinate; N-Acetyl-L-glutamate 5-phosphate; N-Acetyl-L-citrulline; LysW-L-glutamate; LysW-L-glutamyl 5-phosphate; LysW-L-glutamate 5-semialdehyde; LysW-L-ornithine

## Modules complete in this genome
Ornithine biosynthesis, glutamate => ornithine (M00028)
Arginine biosynthesis, ornithine => arginine (M00844)

## Related pathways
Citrate cycle (TCA cycle); Pyrimidine metabolism; Alanine, aspartate and glutamate metabolism; Arginine and proline metabolism; D-Amino acid metabolism; Nitrogen metabolism
